# Nicotinate and nicotinamide metabolism - Misgurnus anguillicaudatus (oriental weatherfish)
KEGG pathway manu00760
Organism: Misgurnus anguillicaudatus (oriental weatherfish) (Eukaryotes > Animals > Fishes > Cypriniformes)
Genes are placed on KEGG's reference pathway by orthology. The organism may not use every step.
Class: Metabolism > Metabolism of cofactors and vitamins

Reactions
L-Aspartate => Iminoaspartate. L-Aspartate + NAD+ <=> Iminoaspartate + NADH + H+ (R07410, EC 1.4.1.21). Catalysed by aspartate dehydrogenase: aspdh (129436256).
L-Aspartate => Iminoaspartate. L-Aspartate + NADP+ <=> Iminoaspartate + NADPH + H+ (R07407, EC 1.4.1.21). Catalysed by aspartate dehydrogenase: aspdh.
Deamino-NAD+ => NAD+. ATP + Deamino-NAD+ + L-Glutamine + H2O <=> AMP + Diphosphate + NAD+ + L-Glutamate (R00257, EC 6.3.5.1). Catalysed by NAD+ synthase (glutamine-hydrolysing): 129451274.
Nicotinate D-ribonucleotide <=> Nicotinate. Nicotinate D-ribonucleotide + Diphosphate + ADP + Orthophosphate <=> Nicotinate + 5-Phospho-alpha-D-ribose 1-diphosphate + ATP + H2O + H+ (R01724, EC 6.3.4.21). Catalysed by nicotinate phosphoribosyltransferase: naprt (129429146).
Nicotinate D-ribonucleotide => Nicotinate D-ribonucleoside. Nicotinate D-ribonucleotide + H2O <=> Nicotinate D-ribonucleoside + Orthophosphate (R03346, EC 3.1.3.5). Catalysed by 5'-nucleotidase: nt5c2a (129415741), nt5c1ba (129416034), 129416036, nt5c1ab (129418222), 129420942, 129433078, nt5c2l1 (129447174), nt5c1aa (129454693), nt5c1bb (141350395), 141362564; 5'-nucleotidase: nt5e (129428936).
Nicotinate D-ribonucleoside <=> Nicotinate. Nicotinate D-ribonucleoside + Orthophosphate <=> Nicotinate + alpha-D-Ribose 1-phosphate + H+ (R02295, EC 2.4.2.1). Catalysed by purine-nucleoside phosphorylase: pnp6 (129419760), pnp4a (129427629), pnp5a (129437309), pnp5b (129443257), pnp4b (129448364), 141351209.
Nicotinate D-ribonucleoside => Nicotinate D-ribonucleotide. Nicotinate D-ribonucleotide + ADP <=> Nicotinate D-ribonucleoside + ATP (R03347, EC 2.7.1.173). Catalysed by nicotinamide/nicotinate riboside kinase: mibp2 (129419241), nmrk2 (129441549), mibp (129453902).
Deamino-NAD+ => Nicotinate D-ribonucleotide. Deamino-NAD+ + H2O <=> AMP + Nicotinate D-ribonucleotide (R03004, EC 3.6.1.22, 3.6.1.9). Catalysed by ectonucleotide pyrophosphatase/phosphodiesterase family member 1/3: 129455917, enpp1 (141350472); NAD+ diphosphatase: nudt12 (129414725), nudt13 (129420734).
NAD+ => Nicotinamide. NAD+ + H2O <=> Nicotinamide + ADP-ribose (R00102, EC 3.2.2.6). Catalysed by ADP-ribosyl cyclase 1: 129425951, 129426525; NAD(+) hydrolase SARM1: sarm1 (129438117).
Nicotinamide => 1-Methylnicotinamide. S-Adenosyl-L-methionine + Nicotinamide + H+ <=> S-Adenosyl-L-homocysteine + 1-Methylnicotinamide (R01269, EC 2.1.1.1). Catalysed by nicotinamide N-methyltransferase: zgc:64002 (129450078), 129450079.
1-Methylnicotinamide => N1-Methyl-4-pyridone-5-carboxamide. 1-Methylnicotinamide + Oxygen + H2O <=> N1-Methyl-4-pyridone-5-carboxamide + Hydrogen peroxide + H+ (R04085, EC 1.2.3.1). Catalysed by aldehyde oxidase: aox5 (129452670), 129452671, 129452672, 129452674.
1-Methylnicotinamide => N1-Methyl-2-pyridone-5-carboxamide. 1-Methylnicotinamide + Oxygen + H2O <=> N1-Methyl-2-pyridone-5-carboxamide + Hydrogen peroxide + H+ (R08408, EC 1.2.3.1). Catalysed by aldehyde oxidase: aox5, 129452671, 129452672, 129452674.
NAD+ => Nicotinamide D-ribonucleotide. NAD+ + H2O <=> AMP + Nicotinamide D-ribonucleotide (R00103, EC 3.6.1.22, 3.6.1.9). Catalysed by ectonucleotide pyrophosphatase/phosphodiesterase family member 1/3: 129455917, enpp1; NAD+ diphosphatase: nudt12, nudt13.
NAD+ => NADP+. ATP + NAD+ <=> ADP + NADP+ (R00104, EC 2.7.1.23). Catalysed by NAD+ kinase: 129414185, nadk2 (129424416), nadkb (129441894).
NADP+ => Nicotinamide. NADP+ + Nicotinate <=> Nicotinamide + Nicotinic acid adenine dinucleotide phosphate (R00119, EC 2.4.99.20). Catalysed by ADP-ribosyl cyclase 1: 129425951, 129426525.
NAD+ => Nicotinamide. NAD+ + Histone N6-acetyl-L-lysine + H2O <=> Nicotinamide + Histone-L-lysine + O-Acetyl-ADP-ribose + H+ (R10633, EC 2.3.1.286). Catalysed by NAD-dependent protein deacetylase sirtuin 1: sirt1 (129415476); NAD-dependent protein deacetylase sirtuin 2: sirt2 (129437464); NAD-dependent protein deacetylase sirtuin 3: si:dkey-103i16.6 (129418874), sirt3 (129451653); NAD-dependent protein deacetylase/lipoamidase sirtuin 4: sirt4 (129450516); NAD-dependent protein deacetylase sirtuin 5: sirt5 (129429470); NAD-dependent protein deacetylase sirtuin 6: sirt6 (129443157); NAD-dependent protein deacetylase sirtuin 7: sirt7 (129454068).
NAD+ => Nicotinamide. NAD+ + Protein N6-acetyl-L-lysine + H2O <=> Nicotinamide + Protein lysine + O-Acetyl-ADP-ribose + H+ (R10634, EC 2.3.1.286). Catalysed by NAD-dependent protein deacetylase sirtuin 1: sirt1; NAD-dependent protein deacetylase sirtuin 2: sirt2; NAD-dependent protein deacetylase sirtuin 3: si:dkey-103i16.6, sirt3; NAD-dependent protein deacetylase/lipoamidase sirtuin 4: sirt4; NAD-dependent protein deacetylase sirtuin 5: sirt5; NAD-dependent protein deacetylase sirtuin 6: sirt6; NAD-dependent protein deacetylase sirtuin 7: sirt7.
NAD+ <=> NADP+. NADPH + NAD+ + H+ <=> NADP+ + NADH + H+ (R13176, EC 7.1.1.1). Catalysed by proton-translocating NAD(P)+ transhydrogenase: 129419218, nnt (129423434).
Nicotinamide D-ribonucleotide <=> Nicotinamide. Nicotinamide D-ribonucleotide + Diphosphate <=> Nicotinamide + 5-Phospho-alpha-D-ribose 1-diphosphate (R01271, EC 2.4.2.12). Catalysed by nicotinamide phosphoribosyltransferase: nampt2 (129428157), nampt1 (129431866).
Nicotinamide D-ribonucleotide => Nicotinamide-beta-riboside. Nicotinamide D-ribonucleotide + H2O <=> Nicotinamide-beta-riboside + Orthophosphate (R02323, EC 3.1.3.5). Catalysed by 5'-nucleotidase: nt5c2a, nt5c1ba, 129416036, nt5c1ab, 129420942, 129433078, nt5c2l1, nt5c1aa, nt5c1bb, 141362564; 5'-nucleotidase: nt5e.
Nicotinamide-beta-riboside <=> Nicotinamide. Nicotinamide-beta-riboside + Orthophosphate <=> Nicotinamide + alpha-D-Ribose 1-phosphate (R02294, EC 2.4.2.1). Catalysed by purine-nucleoside phosphorylase: pnp6, pnp4a, pnp5a, pnp5b, pnp4b, 141351209.
Nicotinamide-beta-riboside => Nicotinamide D-ribonucleotide. ATP + Nicotinamide-beta-riboside <=> ADP + Nicotinamide D-ribonucleotide (R02324, EC 2.7.1.22). Catalysed by nicotinamide/nicotinate riboside kinase: mibp2, nmrk2, mibp.
